2259134.3 (emmamglass/Bacterial_Pathogens_GENRE_Database): Fatty acid elongation
Organism: Sutterella megalosphaeroides
6 reactions and 1 gene.
The model file names no subsystems; reactions are grouped by the subsystem or pathway that their identifiers have in BiGG, VMH, KEGG or MetaCyc, so a group may be only a fragment of its pathway.
Identifiers like rav:AAT18_02535 are KEGG genes, often of other species, which seem to stand in for this genome's matching genes.

1. Enoyl-Coa Hydratase (C8:0) (rxn34729_c), EC 4.2.1.17, 4.2.1.74
   (S)-Hydroxyoctanoyl-CoA ⇌ (2E)-Octenoyl-CoA + H2O  (cytosol)
   Genes: rav:AAT18_02535

2. Enoyl-Coa Hydratase (C6:0) (rxn34728_c), EC 4.2.1.-, 4.2.1.17, 4.2.1.74
   (S)-Hydroxyhexanoyl-CoA ⇌ (2E)-Hexenoyl-CoA + H2O  (cytosol)
   Genes: rav:AAT18_02535

3. Enoyl-Coa Hydratase (C14:0) (rxn34732_c), EC 4.2.1.17, 4.2.1.74
   (S)-3-Hydroxytetradecanoyl-CoA ⇌ (2E)-Tetradecenoyl-CoA + H2O  (cytosol)
   Genes: rav:AAT18_02535

4. Enoyl-Coa Hydratase (C12:0) (rxn34731_c), EC 4.2.1.17, 4.2.1.74
   (S)-3-Hydroxydodecanoyl-CoA ⇌ (2E)-Dodecenoyl-CoA + H2O  (cytosol)
   Genes: rav:AAT18_02535

5. Enoyl-Coa Hydratase (C10:0) (rxn34730_c), EC 4.2.1.17, 4.2.1.74
   (S)-Hydroxydecanoyl-CoA ⇌ (2E)-Decenoyl-CoA + H2O  (cytosol)
   Genes: rav:AAT18_02535

6. Enoyl-Coa Hydratase (C16:0) (rxn34733_c), EC 4.2.1.17, 4.2.1.74
   (S)-3-Hydroxyhexadecanoyl-CoA ⇌ (2E)-Hexadecenoyl-CoA + H2O  (cytosol)
   Genes: rav:AAT18_02535